Phytohormone action > gibberellin > modification and degradation > gibberellin 2-oxidase (Ga2-Ox)
Beta vulgaris subsp. vulgaris, MapMan bin assignment (MapMan store resource 534)

Identifier: 11.6.3.4
Parent bin: Phytohormone action > gibberellin > modification and degradation

Genes assigned to this bin (2):
- bv_003650_hdmc
- bv5_122520_ndnw
